One subsystem of AGORA2 Clostridium innocuum I46, a genome-scale metabolic model of Clostridium innocuum I46, version 2.01: 56 reactions and 38 genes.

1. Adenylate Kinase, EC 2.7.4.3
   AMP + ATP <-> 2 ADP  (cytosol)
   Genes: Clostridium_innocuum_I46__.RAST.CDS.2649
   Rhea 12976; KEGG R00127; MetaNetX MNXR95450

2. Adenylate Cyclase, EC 4.6.1.1
   ATP -> 3,5-cyclic AMP(1-) + Diphosphate  (cytosol)
   Genes: Clostridium_innocuum_I46__.RAST.CDS.3478 or Clostridium_innocuum_I46__.RAST.CDS.3478
   Rhea 15392; KEGG R00089; MetaNetX MNXR95444

3. ADPribose Diphosphatase, EC 3.6.1.13
   ADPribose + Water -> AMP + 2 proton + alpha-D-Ribose 5-phosphate  (cytosol)
   Genes: Clostridium_innocuum_I46__.RAST.CDS.730
   MetaNetX MNXR95480

4. Adenylosuccinate Synthase, EC 6.3.4.4
   L-aspartate + GTP + IMP -> N6-(1,2-Dicarboxyethyl)-AMP + GDP + 2 proton + hydrogenphosphate  (cytosol)
   Genes: Clostridium_innocuum_I46__.RAST.CDS.1067
   Rhea 15756; KEGG R01135; MetaNetX MNXR95495

5. 3, 5-Bisphosphate Nucleotidase, EC 3.1.3.7, 3.1.3.97
   Water + adenosine 3,5-bismonophosphate(4-) -> AMP + hydrogenphosphate  (cytosol)
   Rhea 10043; KEGG R00188; MetaNetX MNXR96321

6. ATPcytidine 5-Phosphotransferase, EC 2.7.1.213, 2.7.1.48
   ATP + Cytidine -> ADP + CMP + proton  (cytosol)
   Genes: Clostridium_innocuum_I46__.RAST.CDS.643 or Clostridium_innocuum_I46__.RAST.CDS.1827
   Rhea 24677; KEGG R00513; MetaNetX MNXR97041

7. cytidine kinase (GTP), EC 2.7.1.213, 2.7.1.48
   Cytidine + GTP -> CMP + GDP + proton  (cytosol)
   Genes: Clostridium_innocuum_I46__.RAST.CDS.643 or Clostridium_innocuum_I46__.RAST.CDS.1827
   Rhea 28165; KEGG R00517; MetaNetX MNXR97042

8. Cytidylate Kinase (CMP), EC 2.7.4.14, 2.7.4.25
   ATP + CMP <-> ADP + CDP  (cytosol)
   Genes: Clostridium_innocuum_I46__.RAST.CDS.3916 or Clostridium_innocuum_I46__.RAST.CDS.1045
   Rhea 11603; KEGG R00512; MetaNetX MNXR97047

9. Nucleoside-Diphosphate Kinase (ATP:CDP), EC 2.7.4.6
   ATP + CDP <-> ADP + CTP  (cytosol)
   Genes: Clostridium_innocuum_I46__.RAST.CDS.4572
   Rhea 25240; KEGG R00570; MetaNetX MNXR101936

10. ribonucleoside-triphosphate reductase (CTP), EC 1.17.4.2
   CTP + Reduced thioredoxin -> dCTP + Water + Oxidized thioredoxin  (cytosol)
   Genes: Clostridium_innocuum_I46__.RAST.CDS.3499 or Clostridium_innocuum_I46__.RAST.CDS.3775 or Clostridium_innocuum_I46__.RAST.CDS.1934
   KEGG R02022; MetaNetX MNXR104076

11. Nucleoside-Diphosphate Kinase (ATP:dCDP), EC 2.7.4.6
   ATP + dCDP <-> ADP + dCTP  (cytosol)
   Genes: Clostridium_innocuum_I46__.RAST.CDS.4572
   Rhea 27681; KEGG R02326; MetaNetX MNXR101939

12. Ribonucleoside-Diphosphate Reductase (CDP), EC 1.17.4.1
   CDP + Reduced thioredoxin -> dCDP + Water + Oxidized thioredoxin  (cytosol)
   Genes: Clostridium_innocuum_I46__.RAST.CDS.4767 or (Clostridium_innocuum_I46__.RAST.CDS.4769 and unknown genes or Clostridium_innocuum_I46__.RAST.CDS.4766
   KEGG R02024; MetaNetX MNXR104064

13. Cytidylate Kinase (dCMP), EC 2.7.4.13, 2.7.4.14, 2.7.4.25
   ATP + dCMP <-> ADP + dCDP  (cytosol)
   Genes: Clostridium_innocuum_I46__.RAST.CDS.1045 or Clostridium_innocuum_I46__.RAST.CDS.3916
   Rhea 25097; KEGG R01665; MetaNetX MNXR97053

14. Deoxyguanylate Kinase (dGMP:ATP), EC 2.7.4.12, 2.7.4.13, 2.7.4.8
   ATP + dGMP <-> ADP + dGDP  (cytosol)
   Genes: Clostridium_innocuum_I46__.RAST.CDS.1633 or Clostridium_innocuum_I46__.RAST.CDS.2742
   Rhea 12700; KEGG R02090; MetaNetX MNXR97320

15. Nucleoside-Diphosphate Kinase (ATP:dGDP), EC 2.7.4.6
   ATP + dGDP <-> ADP + dGTP  (cytosol)
   Genes: Clostridium_innocuum_I46__.RAST.CDS.4572
   Rhea 27693; KEGG R01857; MetaNetX MNXR96118

16. Nucleoside triphosphate tripolyhydrolase, EC 3.1.5.1
   dGTP + Water -> Deoxyguanosine + triphosphate(5-)  (cytosol)
   Genes: Clostridium_innocuum_I46__.RAST.CDS.3715 or Clostridium_innocuum_I46__.RAST.CDS.2132
   MetaNetX MNXR69563

17. adenylate kinase (Inorganic triphosphate), EC 2.7.4.3
   AMP + triphosphate(5-) <-> ADP + Diphosphate  (cytosol)
   Genes: Clostridium_innocuum_I46__.RAST.CDS.2649
   MetaNetX MNXR480

18. Deoxyuridine Kinase (ATP:Deoxyuridine), EC 2.7.1.145, 2.7.1.21
   ATP + Deoxyuridine -> ADP + dUMP + proton  (cytosol)
   Genes: Clostridium_innocuum_I46__.RAST.CDS.3095
   Rhea 28209; KEGG R02099; MetaNetX MNXR97817

19. Thymidylate Synthase, EC 2.1.1.45
   dUMP + 5,10-Methylenetetrahydrofolate -> 7,8-Dihydrofolate + dTMP  (cytosol)
   KEGG R02101; MetaNetX MNXR104889

20. DTMP Kinase, EC 2.7.4.12, 2.7.4.13, 2.7.4.9
   ATP + dTMP -> ADP + dTDP  (cytosol)
   Genes: Clostridium_innocuum_I46__.RAST.CDS.3492
   Rhea 13520; KEGG R02094; MetaNetX MNXR97804

21. Nucleoside-Diphosphate Kinase (ATP:dTDP), EC 2.7.4.6
   ATP + dTDP <-> ADP + dTTP  (cytosol)
   Genes: Clostridium_innocuum_I46__.RAST.CDS.4572
   Rhea 27685; KEGG R02093; MetaNetX MNXR101937

22. Deoxyuridine Phosphorylase, EC 2.4.2.1, 2.4.2.2, 2.4.2.3, 2.4.2.4
   Deoxyuridine + hydrogenphosphate <-> 2-Deoxy-D-ribose 1-phosphate + uracil  (cytosol)
   Genes: (Clostridium_innocuum_I46__.RAST.CDS.160 or Clostridium_innocuum_I46__.RAST.CDS.4589 or Clostridium_innocuum_I46__.RAST.CDS.2237 or Clostridium_innocuum_I46__.RAST.CDS.4060) or Clostridium_innocuum_I46__.RAST.CDS.1141
   Rhea 22827; KEGG R02484; MetaNetX MNXR97818

23. IMP Dehydrogenase, EC 1.1.1.205
   Water + IMP + Nicotinamide adenine dinucleotide -> proton + Nicotinamide adenine dinucleotide - reduced + Xanthosine 5-phosphate  (cytosol)
   Genes: Clostridium_innocuum_I46__.RAST.CDS.2776
   Rhea 11711; KEGG R01130; MetaNetX MNXR100830

24. GMP Synthase, EC 6.3.5.2
   ATP + L-glutamine + Water + Xanthosine 5-phosphate -> AMP + L-glutamate + GMP + 2 proton + Diphosphate  (cytosol)
   Genes: Clostridium_innocuum_I46__.RAST.CDS.1422 or Clostridium_innocuum_I46__.RAST.CDS.2174
   Rhea 11683; KEGG R01231; MetaNetX MNXR100384

25. Guanylate Kinase (GMP:ATP), EC 2.7.4.8
   ATP + GMP <-> ADP + GDP  (cytosol)
   Genes: Clostridium_innocuum_I46__.RAST.CDS.1633 or Clostridium_innocuum_I46__.RAST.CDS.2742
   Rhea 20783; KEGG R00332; MetaNetX MNXR100144

26. guanylate kinase (GMPdATP), EC 2.7.4.8
   dATP + GMP <-> dADP + GDP  (cytosol)
   Genes: Clostridium_innocuum_I46__.RAST.CDS.1633 or Clostridium_innocuum_I46__.RAST.CDS.2742
   MetaNetX MNXR69139

27. Nucleoside-Diphosphate Kinase (ATP:dADP), EC 2.7.4.6
   ATP + dADP <-> ADP + dATP  (cytosol)
   Genes: Clostridium_innocuum_I46__.RAST.CDS.4572
   Rhea 27677; KEGG R01137; MetaNetX MNXR101940

28. ATP:AMP Phosphotransferase Ec:2.7.4.11
   ATP + dAMP(2-) <-> ADP + dADP  (cytosol)
   Genes: Clostridium_innocuum_I46__.RAST.CDS.2649
   MetaNetX MNXR68634

29. 5-Nucleotidase (GMP), EC 3.1.3.5
   GMP + Water -> Guanosine + hydrogenphosphate  (cytosol)
   Genes: Clostridium_innocuum_I46__.RAST.CDS.1084
   Rhea 27717; KEGG R01227; MetaNetX MNXR100381

30. Guanosine ribohydrolase, EC 3.2.2.1
   Guanosine + Water -> Guanine + D-ribose  (cytosol)
   Genes: Clostridium_innocuum_I46__.RAST.CDS.4101
   MetaNetX MNXR69180

31. 5-Nucleotidase (XMP), EC 3.1.3.5
   Water + Xanthosine 5-phosphate -> hydrogenphosphate + xanthosine  (cytosol)
   Genes: Clostridium_innocuum_I46__.RAST.CDS.1084
   Rhea 28533; KEGG R02719; MetaNetX MNXR102029

32. Purine-Nucleoside Phosphorylase (Xanthosine), EC 2.4.2.-, 2.4.2.1
   hydrogenphosphate + xanthosine <-> alpha-D-Ribose 1-phosphate + Xanthine  (cytosol)
   Genes: Clostridium_innocuum_I46__.RAST.CDS.2237 or Clostridium_innocuum_I46__.RAST.CDS.4060 or Clostridium_innocuum_I46__.RAST.CDS.160 or Clostridium_innocuum_I46__.RAST.CDS.4589
   Rhea 27641; KEGG R02297; MetaNetX MNXR103349

33. Purine-Nucleoside Phosphorylase (Adenosine), EC 2.4.2.1
   Adenosine + hydrogenphosphate <-> Adenine + alpha-D-Ribose 1-phosphate  (cytosol)
   Genes: Clostridium_innocuum_I46__.RAST.CDS.160 or Clostridium_innocuum_I46__.RAST.CDS.4589 or Clostridium_innocuum_I46__.RAST.CDS.2237 or Clostridium_innocuum_I46__.RAST.CDS.4060
   Rhea 27645; KEGG R01561; MetaNetX MNXR103343

34. adenine deaminase, EC 3.5.4.2
   Adenine + Water + proton -> Hypoxanthine + Ammonium  (cytosol)
   Genes: Clostridium_innocuum_I46__.RAST.CDS.3580 or Clostridium_innocuum_I46__.RAST.CDS.2548 or Clostridium_innocuum_I46__.RAST.CDS.4168
   Rhea 23691; KEGG R01244; MetaNetX MNXR95443

35. hypoxanthine dehydrogenase, EC 1.17.1.4
   Water + Hypoxanthine + Nicotinamide adenine dinucleotide -> proton + Nicotinamide adenine dinucleotide - reduced + Xanthine  (cytosol)
   Genes: Clostridium_innocuum_I46__.RAST.CDS.2967 or Clostridium_innocuum_I46__.RAST.CDS.2966
   Rhea 24673; KEGG R01768; MetaNetX MNXR100747

36. Xanthosine hydrolase, EC 3.2.2.8
   Water + xanthosine -> D-ribose + Xanthine  (cytosol)
   Genes: Clostridium_innocuum_I46__.RAST.CDS.4101
   MetaNetX MNXR70077

37. Inosine hydrolase, EC 3.2.2.8
   Water + Inosine -> Hypoxanthine + D-ribose  (cytosol)
   Genes: Clostridium_innocuum_I46__.RAST.CDS.4101
   MetaNetX MNXR69281

38. Nucleoside-Diphosphate Kinase (ATP:GDP), EC 2.7.4.6
   ATP + GDP <-> ADP + GTP  (cytosol)
   Genes: Clostridium_innocuum_I46__.RAST.CDS.4572
   Rhea 27689; KEGG R00330; MetaNetX MNXR96119

39. Nucleoside-Diphosphate Kinase (ATP:UDP), EC 2.7.4.6
   ATP + UDP <-> ADP + UTP  (cytosol)
   Genes: Clostridium_innocuum_I46__.RAST.CDS.4572
   Rhea 25101; KEGG R00156; MetaNetX MNXR101935

40. CTP Synthase (NH3), EC 6.3.4.2
   ATP + Ammonium + UTP -> ADP + CTP + 2 proton + hydrogenphosphate  (cytosol)
   Genes: Clostridium_innocuum_I46__.RAST.CDS.1064
   Rhea 16600; KEGG R00571; MetaNetX MNXR96944

41. UTPcytidine 5-phosphotransferase, EC 2.7.1.48
   Cytidine + UTP -> CMP + proton + UDP  (cytosol)
   Genes: Clostridium_innocuum_I46__.RAST.CDS.643 or Clostridium_innocuum_I46__.RAST.CDS.1827
   MetaNetX MNXR73672

42. ribonucleoside-triphosphate reductase (UTP), EC 1.17.4.2
   Reduced thioredoxin + UTP -> dUTP + Water + Oxidized thioredoxin  (cytosol)
   Genes: Clostridium_innocuum_I46__.RAST.CDS.3775 or Clostridium_innocuum_I46__.RAST.CDS.3499 or Clostridium_innocuum_I46__.RAST.CDS.1934
   KEGG R02023; MetaNetX MNXR104079

43. Nucleoside-Diphosphate Kinase (ATP:dUDP), EC 2.7.4.6
   ATP + dUDP <-> ADP + dUTP  (cytosol)
   Genes: Clostridium_innocuum_I46__.RAST.CDS.4572
   Rhea 28585; KEGG R02331; MetaNetX MNXR101938

44. 5-Nucleotidase (dAMP), EC 3.1.3.5, 3.1.3.89
   dAMP(2-) + Water -> 2-deoxyadenosine + hydrogenphosphate  (cytosol)
   Genes: Clostridium_innocuum_I46__.RAST.CDS.1084
   Rhea 29374; KEGG R02088; MetaNetX MNXR102036

45. 5-Nucleotidase (AMP), EC 3.1.3.5
   AMP + Water -> Adenosine + hydrogenphosphate  (cytosol)
   Genes: Clostridium_innocuum_I46__.RAST.CDS.1084
   Rhea 29378; KEGG R00183; MetaNetX MNXR102037

46. 5-Nucleotidase (dGMP), EC 3.1.3.5, 3.1.3.89
   dGMP + Water -> Deoxyguanosine + hydrogenphosphate  (cytosol)
   Genes: Clostridium_innocuum_I46__.RAST.CDS.1084
   Rhea 29382; KEGG R01968; MetaNetX MNXR102038

47. guanosine-3,5-bis(diphosphate) 3-diphosphatase, EC 3.1.7.2
   Water + Guanosine 3,5-bis(diphosphate) -> GDP + Diphosphate  (cytosol)
   Genes: Clostridium_innocuum_I46__.RAST.CDS.3849
   MetaNetX MNXR69771

48. Ribonucleoside-Diphosphate Reductase (ADP), EC 1.17.4.1
   ADP + Reduced thioredoxin -> dADP + Water + Oxidized thioredoxin  (cytosol)
   Genes: Clostridium_innocuum_I46__.RAST.CDS.4767 or (Clostridium_innocuum_I46__.RAST.CDS.4769 and unknown genes or Clostridium_innocuum_I46__.RAST.CDS.4766
   KEGG R02017; MetaNetX MNXR104060

49. Ribonucleoside-Diphosphate Reductase (GDP), EC 1.17.4.1
   GDP + Reduced thioredoxin -> dGDP + Water + Oxidized thioredoxin  (cytosol)
   Genes: Clostridium_innocuum_I46__.RAST.CDS.4767 or unknown genes and Clostridium_innocuum_I46__.RAST.CDS.4769) or Clostridium_innocuum_I46__.RAST.CDS.4766
   KEGG R02019; MetaNetX MNXR104062

50. Ribonucleoside-Diphosphate Reductase (UDP), EC 1.17.4.1
   Reduced thioredoxin + UDP -> dUDP + Water + Oxidized thioredoxin  (cytosol)
   Genes: Clostridium_innocuum_I46__.RAST.CDS.4767 or unknown genes and Clostridium_innocuum_I46__.RAST.CDS.4769) or Clostridium_innocuum_I46__.RAST.CDS.4766
   KEGG R02018; MetaNetX MNXR104066

51. ribonucleoside-triphosphate reductase (ATP), EC 1.17.4.2
   ATP + Reduced thioredoxin -> dATP + Water + Oxidized thioredoxin  (cytosol)
   Genes: Clostridium_innocuum_I46__.RAST.CDS.1934 or Clostridium_innocuum_I46__.RAST.CDS.3499 or Clostridium_innocuum_I46__.RAST.CDS.3775
   KEGG R02014; MetaNetX MNXR104070

52. ribonucleoside-triphosphate reductase (GTP), EC 1.17.4.2
   GTP + Reduced thioredoxin -> dGTP + Water + Oxidized thioredoxin  (cytosol)
   Genes: Clostridium_innocuum_I46__.RAST.CDS.1934 or Clostridium_innocuum_I46__.RAST.CDS.3499 or Clostridium_innocuum_I46__.RAST.CDS.3775
   KEGG R02020; MetaNetX MNXR104073

53. Thymidine Kinase (ATP:Thymidine), EC 2.7.1.145, 2.7.1.21
   ATP + Thymidine -> ADP + dTMP + proton  (cytosol)
   Genes: Clostridium_innocuum_I46__.RAST.CDS.3095
   KEGG R01567; MetaNetX MNXR104885

54. uridylate kinase (UMP), EC 2.7.4.22
   ATP + UMP -> ADP + UDP  (cytosol)

55. ITPcytidine 5-phosphotransferase, EC 2.7.4.14
   Cytidine + ITP(3-) -> CMP + proton + IDP(3-)  (cytosol)
   Genes: Clostridium_innocuum_I46__.RAST.CDS.1045 or Clostridium_innocuum_I46__.RAST.CDS.3916
   MetaNetX MNXR73711

56. Nucleoside-Diphosphate Kinase (ATP:IDP), EC 2.7.4.6
   ATP + IDP(3-) <-> ADP + ITP(3-)  (cytosol)
   Genes: Clostridium_innocuum_I46__.RAST.CDS.4572
   Rhea 30350; KEGG R00722; MetaNetX MNXR101941

Genes: Clostridium_innocuum_I46__.RAST.CDS.3580, Clostridium_innocuum_I46__.RAST.CDS.2548, Clostridium_innocuum_I46__.RAST.CDS.4168, Clostridium_innocuum_I46__.RAST.CDS.2649, Clostridium_innocuum_I46__.RAST.CDS.3478, Clostridium_innocuum_I46__.RAST.CDS.730, Clostridium_innocuum_I46__.RAST.CDS.1067, Clostridium_innocuum_I46__.RAST.CDS.1064, Clostridium_innocuum_I46__.RAST.CDS.643, Clostridium_innocuum_I46__.RAST.CDS.1827, Clostridium_innocuum_I46__.RAST.CDS.1045, Clostridium_innocuum_I46__.RAST.CDS.3916, Clostridium_innocuum_I46__.RAST.CDS.1633, Clostridium_innocuum_I46__.RAST.CDS.2742, Clostridium_innocuum_I46__.RAST.CDS.3492, Clostridium_innocuum_I46__.RAST.CDS.3095, Clostridium_innocuum_I46__.RAST.CDS.160, Clostridium_innocuum_I46__.RAST.CDS.4589, Clostridium_innocuum_I46__.RAST.CDS.2237, Clostridium_innocuum_I46__.RAST.CDS.4060, Clostridium_innocuum_I46__.RAST.CDS.1141, Clostridium_innocuum_I46__.RAST.CDS.1422, Clostridium_innocuum_I46__.RAST.CDS.2174, Clostridium_innocuum_I46__.RAST.CDS.4101, Clostridium_innocuum_I46__.RAST.CDS.2967, Clostridium_innocuum_I46__.RAST.CDS.2966, Clostridium_innocuum_I46__.RAST.CDS.2776, Clostridium_innocuum_I46__.RAST.CDS.4572, Clostridium_innocuum_I46__.RAST.CDS.1084, Clostridium_innocuum_I46__.RAST.CDS.3715, Clostridium_innocuum_I46__.RAST.CDS.2132, Clostridium_innocuum_I46__.RAST.CDS.3849, Clostridium_innocuum_I46__.RAST.CDS.4767, Clostridium_innocuum_I46__.RAST.CDS.4769, Clostridium_innocuum_I46__.RAST.CDS.4766, Clostridium_innocuum_I46__.RAST.CDS.1934, Clostridium_innocuum_I46__.RAST.CDS.3499, Clostridium_innocuum_I46__.RAST.CDS.3775

Subsystem: Nucleotide interconversion